Organism: Pedobacter kyonggii. Proteins placed by automatic annotation (unreviewed entries).

Sub-pathway: GMP from XMP (L-Gln route)
Step 1 of 1: GMP synthase (glutamine-hydrolyzing) (EC 6.3.5.2). Genes: guaA (EYS08_10910, A0A4Q9HD64)
  XMP + L-glutamine + ATP + H2O = GMP + L-glutamate + AMP + diphosphate + 2 H(+) [RHEA:11680]

Pathway: GMP biosynthesis (purine metabolism) in Pedobacter kyonggii.
